# Protein translocation > chloroplast > inner envelope TIC translocation system > TIC-20 complex

Organism: Quercus lobata
Source: MapMan bin assignment (PLAZA 5.0)

Protein translocation > chloroplast > inner envelope TIC translocation system > TIC-20 complex > component Tic20-I/IV (2):
- LOC115954689 (protein TIC 20-IV, chloroplastic-like)
- TIC20-I (translocon at the inner envelope membrane of chloroplasts 20)

Protein translocation > chloroplast > inner envelope TIC translocation system > TIC-20 complex > component Tic100 (1):
EMB1211

Protein translocation > chloroplast > inner envelope TIC translocation system > TIC-20 complex > component Tic56 (1):
LOC115953595

Identifier: 23.1.3.1
Parent bin: Protein translocation > chloroplast > inner envelope TIC translocation system
Child terms with annotated genes: Protein translocation > chloroplast > inner envelope TIC translocation system > TIC-20 complex > component Tic20-I/IV (2); Protein translocation > chloroplast > inner envelope TIC translocation system > TIC-20 complex > component Tic100 (1); Protein translocation > chloroplast > inner envelope TIC translocation system > TIC-20 complex > component Tic56 (1)
